Organism: Chara braunii
Source: MapMan bin assignment (PLAZA 5.0)

Genes assigned to this bin (2):
- CBR_g20264
- CBR_g29538

MapMan bin: RNA biosynthesis > transcriptional regulation > transcription factor (HRT)
Identifier: 15.5.40
Parent bin: RNA biosynthesis > transcriptional regulation
